Organism: Allopseudospirillum japonicum. Proteins placed by automatic annotation (unreviewed entries).

Member: phosphate acyltransferase (EC 2.3.1.274). Genes: plsX (SAMN05421831_101209, A0A1H6QB21)
  a fatty acyl-[ACP] + phosphate = an acyl phosphate + holo-[ACP] [RHEA:42292]

Pathway: phospholipid metabolism (lipid metabolism) in Allopseudospirillum japonicum.
